Beta-carotene biosynthesis in Kwoniella heveanensis BCC8398

Class: Carotenoid biosynthesis. Proteins placed by automatic annotation (unreviewed entries).

Member: lycopene beta-cyclase (EC 5.5.1.19); 15-cis-phytoene synthase (EC 2.5.1.32). Genes: I316_01890 (A0A1B9H023)
  all-trans-lycopene = gamma-carotene [RHEA:32219]
  gamma-carotene = all-trans-beta-carotene [RHEA:32239]
  2 (2E,6E,10E)-geranylgeranyl diphosphate = 15-cis-phytoene + 2 diphosphate [RHEA:34475]
